Pentose and glucuronate interconversions in Cricetulus griseus
Subsystem of Cricetulus griseus_GCF_000223135.1.seed (wupeng1998/PEAR), a genome-scale metabolic model of Cricetulus griseus. It holds 4 reactions and 14 genes.
The model file names no subsystems; reactions are grouped by the subsystem or pathway that their identifiers have in BiGG, VMH, KEGG or MetaCyc, so a group may be only a fragment of its pathway.

1. ATP:D-ribulose 5-phosphotransferase (rxn01114_c0), EC 2.7.1.16, 2.7.1.47
   ATP + D-Ribulose -> ADP + H+ + D-Ribulose5-phosphate  (cytosol)
   Genes: XP_027294495.2 or XP_007644182.1 or XP_016832632.1 or XP_027294496.2 or XP_027294497.2 or XP_035313677.1 or XP_027294493.2

2. UTP:alpha-D-glucose-1-phosphate uridylyltransferase (rxn00213_c0), EC 2.7.7.9
   UTP + Glucose-1-phosphate -> PPi + UDP-glucose  (cytosol)
   Genes: NP_001233687.1

3. UDP-glucose:NAD+ 6-oxidoreductase (rxn00211_c0), EC 1.1.1.22
   H2O + 2 NAD + UDP-glucose <-> 2 NADH + 3 H+ + UDPglucuronate  (cytosol)
   Genes: XP_035294387.1 or XP_035311587.1 or XP_016819607.1 or XP_007606361.3

4. L-Arabitol:NADP+ 1-oxidoreductase (rxn01291_c0), EC 1.1.1.21
   NADP + L-Lyxitol <-> NADPH + H+ + L-Arabinose  (cytosol)
   Genes: XP_003513089.1 or XP_003497420.1